Cholesterol metabolism in Dorea longicatena ERR2221186
Subsystem of AGORA2 Dorea longicatena ERR2221186, a genome-scale metabolic model of Dorea longicatena ERR2221186, version 2.01. It holds 4 reactions and 4 genes.

reaction | equation | compartment | EC | gene rule | PMID
Dimethylallyltranstransferase | Dimethylallyl diphosphate + Isopentenyl diphosphate -> Geranyl diphosphate + Diphosphate | cytosol | 2.5.1.1 | unknown genes and ERR2221186.contigs.RAST.CDS.1785 | -
Geranyltranstransferase | Geranyl diphosphate + Isopentenyl diphosphate -> Farnesyl diphosphate + Diphosphate | cytosol | 2.5.1.10 | unknown genes and ERR2221186.contigs.RAST.CDS.1785 | -
Farnesyltranstransferase | Farnesyl diphosphate + Isopentenyl diphosphate -> 2-trans,6-trans,10-trans-geranylgeranyl diphosphate(3-) + Diphosphate | cytosol | 2.5.1.29 | ERR2221186.contigs.RAST.CDS.1703 or ERR2221186.contigs.RAST.CDS.1702 | -
Farnesyltranstransferase (Trans, Trans, Cis-Geranylgeranyl Diphosphate-Generating) | Farnesyl diphosphate + Isopentenyl diphosphate -> Diphosphate + trans,trans,cis-Geranylgeranyl diphosphate | cytosol | 2.5.1.- | ERR2221186.contigs.RAST.CDS.2027 | -